Organism: Clostridium uliginosum. Proteins placed by automatic annotation (unreviewed entries).

Sub-pathway: D-glyceraldehyde 3-phosphate and acetaldehyde from 2-deoxy-alpha-D-ribose 1-phosphate
Step 2 of 2: deoxyribose-phosphate aldolase (EC 4.1.2.4). Genes: deoC (SAMN05421842_10225, A0A1I1HW35)
  2-deoxy-D-ribose 5-phosphate = D-glyceraldehyde 3-phosphate + acetaldehyde [RHEA:12821]

Pathway: 2-deoxy-D-ribose 1-phosphate degradation (carbohydrate degradation) in Clostridium uliginosum.
